Organism: Brassica napus
Source: MapMan bin assignment (PLAZA 5.0)

Genes assigned to this bin (5):
A02p12150, A09p15860, C02p20250, C09p19070, C09p61770

MapMan bin: Enzyme classification > EC_4 lyases > EC_4.4 carbon-sulfur lyase
Identifier: 50.4.4
Parent bin: Enzyme classification > EC_4 lyases
